Organism: Nocardioides cavernae. Proteins placed by automatic annotation (unreviewed entries).

Other members. Genes: F4692_003857 (A0A7Y9H6A7), F4692_003255 (A0A7Y9KT24)

Pathway: phospholipid metabolism (lipid metabolism) in Nocardioides cavernae.
